A KEGG organism pathway
Organism: Athene cunicularia (burrowing owl) (Eukaryotes > Animals > Birds > Strigiformes)
The steps and any description are KEGG's general ones. This genome's genes are matched to them by orthology.

[Reaction sequence 1 (genes listed for only part of it)]
1. UDP-glucose <=> UDP-glucuronate. UDP-glucose + H2O + 2 NAD+ <=> UDP-glucuronate + 2 NADH + 2 H+ (R00286, EC 1.1.1.22). Catalysed by UDPglucose 6-dehydrogenase: UGDH (113479351).
2. UDP-glucuronate <=> beta-D-Glucuronoside. UDP-glucuronate + ROH <=> UDP + beta-D-Glucuronoside (R01383, EC 2.4.1.17). Catalysed by glucuronosyltransferase: 113482056, 113479846.
3. beta-D-Glucuronoside => D-Glucuronate. H2O + beta-D-Glucuronoside <=> D-Glucuronate + Alcohol (R01478, EC 3.2.1.31). Catalysed by beta-glucuronidase: GUSB (113487085); klotho: KL (113487170).
4. D-Glucuronate <=> L-Gulonate. L-Gulonate + NADP+ <=> D-Glucuronate + NADPH + H+ (R01481, EC 1.1.1.2). Catalysed by alcohol dehydrogenase (NADP+): AKR1A1 (113482955).
5. L-Gulonate <=> 3-Dehydro-L-gulonate. L-Gulonate + NAD+ <=> 3-Dehydro-L-gulonate + NADH + H+ (R02640, EC 1.1.1.45). Catalysed by L-gulonate 3-dehydrogenase: CRYL1 (113482754).
6. 3-Dehydro-L-gulonate <=> L-Xylulose. Reaction R01905. No gene is listed for this step.
7. L-Xylulose <=> Xylitol. Xylitol + NADP+ <=> L-Xylulose + NADPH + H+ (R01904, EC 1.1.1.10). Catalysed by L-xylulose reductase: DCXR (113486844).
8. Xylitol <=> D-Xylulose. Xylitol + NAD+ <=> D-Xylulose + NADH + H+ (R01896, EC 1.1.1.14). Catalysed by L-iditol 2-dehydrogenase: SORD (113484137).
9. D-Xylulose <=> D-Xylulose 5-phosphate. ATP + D-Xylulose <=> ADP + D-Xylulose 5-phosphate (R01639, EC 2.7.1.17). Catalysed by xylulokinase: XYLB (113477171).

[Further reactions]
* D-Glucose 1-phosphate => UDP-glucose. UTP + D-Glucose 1-phosphate <=> Diphosphate + UDP-glucose (R00289, EC 2.7.7.9). Catalysed by UTP--glucose-1-phosphate uridylyltransferase: UGP2 (113477730).
* Xylitol <=> D-Xylose. Xylitol + NADP+ <=> D-Xylose + NADPH + H+ (R01431, EC 1.1.1.21). Catalysed by aldehyde reductase: 113488115, 113488124.
* D-Ribulose 5-phosphate <=> D-Xylulose 5-phosphate (R01529, EC 5.1.3.1). Catalysed by ribulose-phosphate 3-epimerase: RPE (113482432).
* D-Ribulose <=> D-Ribulose 5-phosphate. ATP + D-Ribulose <=> ADP + D-Ribulose 5-phosphate (R01526, EC 2.7.1.47). Catalysed by D-ribulokinase: FGGY (113482643).
* L-Arabitol <=> L-Arabinose. L-Arabitol + NAD+ <=> L-Arabinose + NADH + H+ (R01758, EC 1.1.1.21). Catalysed by aldehyde reductase: 113488115, 113488124.
* L-Arabitol <=> L-Arabinose. L-Arabitol + NADP+ <=> L-Arabinose + NADPH + H+ (R01759, EC 1.1.1.21). Catalysed by aldehyde reductase: 113488115, 113488124.
* D-Ribitol 5-phosphate <=> CDP-ribitol. CTP + D-Ribitol 5-phosphate <=> Diphosphate + CDP-ribitol (R02921, EC 2.7.7.40). Catalysed by D-ribitol-5-phosphate cytidylyltransferase: CRPPA (113476565).

[Compounds on the reference map, across all species]
Pyruvate; 2-Oxoglutarate; UDP-glucose; D-Glucose 1-phosphate; Glycerone phosphate; Glycerol; UDP-glucuronate; D-Xylose; D-Glucuronate; D-Ribulose 5-phosphate; 2-Dehydro-3-deoxy-D-gluconate; D-Arabinose; D-Xylulose 5-phosphate; L-Arabinose; Glycolaldehyde; D-Ribulose; D-Xylulose; L-Xylulose; D-Galacturonate; Xylitol; 2,5-Dioxopentanoate; Pectate; Ribitol; D-Lyxose; D-Xylonate; L-Ribulose; D-Mannonate; L-Arabitol; D-Tagaturonate; 3-Dehydro-L-gulonate; Pectin; CDP-ribitol; L-Gulonate; D-Altronate; D-Fructuronate; D-Ribitol 5-phosphate; L-Ribulose 5-phosphate; L-Lyxose; D-Arabitol; D-Xylonolactone; Digalacturonate; L-Glyceraldehyde; D-Xylono-1,4-lactone; beta-D-Glucuronoside; L-Xylulose 5-phosphate; 2-Dehydro-3-deoxy-D-xylonate; 5-Dehydro-4-deoxy-D-glucuronate; (4S)-4,6-Dihydroxy-2,5-dioxohexanoate; (4R,5S)-4,5,6-Trihydroxy-2,3-dioxohexanoate; D-Glucuronate 1-phosphate; L-Xylonate; L-Lyxonate; 4-(4-Deoxy-alpha-D-gluc-4-enuronosyl)-D-galacturonate; L-Xylulose 1-phosphate; 3-Dehydro-L-gulonate 6-phosphate; L-Galactonate; 2-Dehydro-3-deoxy-L-galactonate; D-Ribulose 1-phosphate; 4-Deoxy-L-threo-hex-4-enopyranuronate

Name of this pathway: Pentose and glucuronate interconversions - Athene cunicularia (burrowing owl)
KEGG pathway acun00040
Class: Metabolism > Carbohydrate metabolism

[Modules complete in this genome]
* Ascorbate biosynthesis, animals, glucose-1P => ascorbate (M00129)
* Glucuronate pathway (uronate pathway) (M00014)

[Related pathways]
* Glycolysis / Gluconeogenesis; Citrate cycle (TCA cycle); Pentose phosphate pathway; Galactose metabolism; Ascorbate and aldarate metabolism; Starch and sucrose metabolism; Amino sugar and nucleotide sugar metabolism; Glycerolipid metabolism; Inositol phosphate metabolism; Riboflavin metabolism
